One subsystem of 2763664.3 (emmamglass/ProbioticsAndWomensHealth), a genome-scale metabolic model of Jutongia hominis: 15 reactions and 14 genes.
The model file names no subsystems; reactions are grouped by the subsystem or pathway that their identifiers have in BiGG, VMH, KEGG or MetaCyc, so a group may be only a fragment of its pathway.
The model names genes by KEGG entries, such as cls:CXIVA_03050. These are probably homologs, not this organism's own genes.

1. NAD diphosphatase, EC 3.6.1.22, 3.6.1.9
   H2O + NAD => AMP + 2 H+ + Nicotinamide ribonucleotide  (cytosol)
   Genes: cls:CXIVA_03050

2. Atp:Nicotinamide-Nucleotide Adenylyltransferase, Nucleus, EC 2.7.7.1, 2.7.7.18
   Nicotinamide ribonucleotide + ATP <=> NAD + PPi  (cytosol)
   Genes: mul:MUL_3692 or cso:CLS_25850 or bfi:CIY_18840

3. Nicotinamide ribonucleotide phosphohydrolase, EC 3.1.3.5
   H2O + Nicotinamide ribonucleotide <=> Phosphate + N-Ribosylnicotinamide  (cytosol)
   Genes: gpa:GPA_27650

4. N-Ribosylnicotinamide:orthophosphate ribosyltransferase, EC 2.4.2.1
   N-Ribosylnicotinamide + Phosphate <=> Nicotinamide + H+ + Ribose 1-phosphate  (cytosol)
   Genes: anr:Ana3638_17820

5. Nicotinamidase, EC 3.5.1.19, 3.5.1.4
   H2O + Nicotinamide <=> NH3 + Niacin  (cytosol)
   Genes: selt:BCS37_00215

6. Nicotinate Phosphoribosyltransferase, EC 2.4.2.11
   Nicotinate ribonucleotide + PPi <=> Niacin + PRPP  (cytosol)
   Genes: rix:RO1_39820 or aaxa:NCTC10138_01451

7. Nicotinate D-ribonucleoside:orthophosphate ribosyltransferase, EC 2.4.2.1
   Nicotinate D-ribonucleoside + Phosphate <=> H+ + Niacin + Ribose 1-phosphate  (cytosol)
   Genes: anr:Ana3638_17820

8. N-ribosylnicotinamide ribohydrolase, EC 3.2.2.-, 3.2.2.1
   H2O + N-Ribosylnicotinamide => beta-D-Ribofuranose + H+ + Nicotinamide  (cytosol)
   Genes: paen:P40081_27670

9. Nicotinamide-D-ribonucleotide amidohydrolase, EC 3.5.1.42
   H2O + Nicotinamide ribonucleotide <=> NH3 + Nicotinate ribonucleotide  (cytosol)
   Genes: eel:EUBELI_01122

10. Atp:Nicotinamide-Nucleotide Adenylyltransferase, Nucleus, EC 2.7.7.1, 2.7.7.18
   ATP + Nicotinate ribonucleotide => Deamido-NAD + PPi  (cytosol)
   Genes: mul:MUL_3692 or cso:CLS_25850 or bfi:CIY_18840

11. Deamino-NAD+ nucleotidohydrolase, EC 3.6.1.22, 3.6.1.9
   H2O + Deamido-NAD <=> AMP + 2 H+ + Nicotinate ribonucleotide  (cytosol)
   Genes: cls:CXIVA_03050

12. Nicotinate D-ribonucleotide phosphohydrolase, EC 3.1.3.5
   H2O + Nicotinate ribonucleotide => Phosphate + Nicotinate D-ribonucleoside  (cytosol)
   Genes: gpa:GPA_27650

13. Nad(+) Synthase (Glutamine-Hydrolysing), EC 6.3.5.1
   H2O + ATP + L-Glutamine + Deamido-NAD => NAD + PPi + AMP + L-Glutamate + 2 H+  (cytosol)
   Genes: acel:acsn021_38050

14. L-Aspartate Oxidase, EC 1.4.3.16
   O2 + L-Aspartate => H2O2 + Iminoaspartate  (cytosol)
   Genes: ehl:EHLA_3053

15. Quinolinate Synthase, EC 2.5.1.72
   Iminoaspartate + Glycerone-phosphate => Quinolinate + 2 H2O + Phosphate + H+  (cytosol)
   Genes: rho:RHOM_14835

Genes: rix:RO1_39820, aaxa:NCTC10138_01451, rho:RHOM_14835, anr:Ana3638_17820, mul:MUL_3692, cso:CLS_25850, bfi:CIY_18840, selt:BCS37_00215, cls:CXIVA_03050, ehl:EHLA_3053, gpa:GPA_27650, eel:EUBELI_01122, acel:acsn021_38050, paen:P40081_27670

Subsystem: Nicotinate and nicotinamide metabolism